Pathway: Styrene degradation - Halorussus vallis
KEGG pathway haxy00643
Organism: Halorussus vallis (Prokaryotes > Archaea > Methanobacteriota > Halorussus)
Derived from the reference map by orthology, which does not show that the pathway is active here.
Class: Metabolism > Xenobiotics biodegradation and metabolism

Reactions
- Acrylamide => Acrylic acid. Acrylic acid + Ammonia <=> Acrylamide + H2O (R05551, EC 3.5.1.4). Catalysed by amidase: NGM07_08700.
- 3-Vinylcatechol => 2-Hydroxy-6-oxoocta-2,4,7-trienoate. 3-Vinylcatechol + Oxygen <=> 2-Hydroxy-6-oxoocta-2,4,7-trienoate (R05404, EC 1.13.11.2). Catalysed by catechol 2,3-dioxygenase: NGM07_13325, NGM07_15880.
- 2-Phenylacetamide => Phenylacetic acid. 2-Phenylacetamide + H2O <=> Phenylacetic acid + Ammonia (R02540, EC 3.5.1.4). Catalysed by amidase: NGM07_08700.
- Phenylacetonitrile => Phenylacetic acid. Phenylacetonitrile + 2 H2O <=> Phenylacetic acid + Ammonia (R07855, EC 3.5.5.1). Catalysed by nitrilase: NGM07_01095.
